Pathway: tramadol pharmacodynamics pathway
Species: Chinchilla lanigera
Database: Rat Genome Database Pathway Ontology annotations
Description: The pathway of tramadol-target interaction and of the biochemical or physiological responses to drug. Tramadol is an analgesic used for the treatment of pain. The drug and its o-desmethyl metabolite are weak, but selective opiate receptor 3 (OP3) agonists. Genetic variations can cause differences in the response of the organism to the drug.
Identifier: PW:0001100
Parent terms: is a tramadol drug pathway
Evidence codes: ISO sequence orthology

Genes annotated directly: ISO from SMPDB (29):
Adra1a, Atp1a1, Atp1a2, Atp1a3, Atp1b1, Atp1b2, Atp1b3, Atp1b4, Cacna1a, Cacna2d2, Cacnb1, Chrna4, Chrnb2, Drd1, Fxyd2, Grin1, Grin2a, Grin3a, Htr1a, Kcnd2, Kcnip2, Oprm1, Pcsk2, Pomc, Scn10a,
Scn1b, Slc6a2, Slc6a3, Slc6a4
